maker-scaffold00227-augustus-gene-1.20 targets (part 1 of 4)
Castanea mollissima, PlantRegMap

Genes with the motif in their promoter (4891):
maker-scaffold26086-snap-gene-0.2, augustus_masked-scaffold20563-abinit-gene-0.0, g70257, g25895, augustus_masked-scaffold25883-abinit-gene-0.0, g56821, maker-scaffold28091-snap-gene-0.4, maker-scaffold05112-snap-gene-0.16, g46209, maker-scaffold02362-augustus-gene-0.26, g71686, g1440, g20443, g47044, g67720, augustus_masked-scaffold00555-abinit-gene-1.2, g30261, g50262, maker-scaffold01926-snap-gene-0.30, g45862, g8224, g53831, maker-scaffold23187-augustus-gene-0.2, g26399, snap_masked-scaffold13168-abinit-gene-0.1,
g53454, maker-scaffold26975-augustus-gene-0.2, g36080, g29012, augustus_masked-scaffold01394-abinit-gene-0.3, maker-scaffold11447-augustus-gene-0.9, augustus_masked-scaffold13036-abinit-gene-0.1, g43097, g32839, g33505, maker-scaffold11711-snap-gene-0.9, maker-scaffold06378-augustus-gene-0.13, g30382, g45481, maker-scaffold02382-augustus-gene-0.24, augustus_masked-scaffold04572-abinit-gene-0.3, g60990, g13336, g52945, g43789, g49805, maker-scaffold01660-snap-gene-0.28, maker-scaffold03464-augustus-gene-0.23, g22, g7497,
g62338, g37889, g34979, g16336, g61092, g68014, g56075, g56423, g65270, maker-scaffold08873-snap-gene-0.13, g75365, augustus_masked-scaffold02887-abinit-gene-0.5, maker-scaffold08156-augustus-gene-0.10, g2448, g54755, g49299, maker-scaffold04672-augustus-gene-0.5, augustus_masked-scaffold32267-abinit-gene-0.1, augustus_masked-scaffold01090-abinit-gene-0.1, augustus_masked-scaffold01281-abinit-gene-0.1, g42864, g28280, maker-scaffold11641-snap-gene-0.8, maker-scaffold18467-augustus-gene-0.3, g64808,
maker-scaffold15473-snap-gene-0.5, g26741, maker-scaffold00341-augustus-gene-0.39, g38654, maker-scaffold14635-snap-gene-0.2, maker-scaffold00203-augustus-gene-1.19, g7731, g27351, g50638, g49665, g31385, g18474, maker-scaffold08314-augustus-gene-0.13, g60309, maker-scaffold00779-augustus-gene-0.30, maker-scaffold03507-snap-gene-0.26, snap_masked-scaffold00297-abinit-gene-0.22, g18885, g45411, augustus_masked-scaffold15480-abinit-gene-0.0, g64918, maker-scaffold06558-snap-gene-0.13, g19829, g30434, maker-scaffold00156-augustus-gene-1.44,
g72308, g41973, maker-scaffold13007-augustus-gene-0.7, g66545, snap_masked-scaffold13046-abinit-gene-0.3, maker-scaffold00426-augustus-gene-0.34, g55558, g39345, g37144, maker-scaffold02501-augustus-gene-0.34, g60308, g10505, maker-scaffold07065-augustus-gene-0.13, maker-scaffold11351-snap-gene-0.3, maker-scaffold00735-snap-gene-0.54, maker-scaffold13328-augustus-gene-0.5, augustus_masked-scaffold07489-abinit-gene-0.2, g4552, g9199, maker-scaffold08539-snap-gene-0.15, g35493, maker-scaffold27594-snap-gene-0.4, snap_masked-scaffold14770-abinit-gene-0.5, g58785, augustus_masked-scaffold02274-abinit-gene-0.4,
maker-scaffold03189-augustus-gene-0.21, maker-scaffold03039-snap-gene-0.31, g70754, g60145, augustus_masked-scaffold12148-abinit-gene-0.2, g27085, g45841, g61234, g28609, maker-scaffold01438-augustus-gene-0.23, g9447, g21176, g45360, g30582, augustus_masked-scaffold25896-abinit-gene-0.2, maker-scaffold08451-snap-gene-0.11, g53129, maker-scaffold03281-augustus-gene-0.22, g35954, g67999, maker-scaffold24231-snap-gene-0.3, g21376, g38032, maker-scaffold00098-snap-gene-0.37, g12398,
maker-scaffold28965-snap-gene-0.4, g34412, g38960, g70801, g34661, g37730, snap_masked-scaffold07554-abinit-gene-0.4, maker-scaffold00334-augustus-gene-0.43, g41840, maker-scaffold00600-snap-gene-1.15, g9164, g40012, maker-scaffold01398-snap-gene-0.38, maker-scaffold00684-augustus-gene-0.49, g47848, g27215, g38911, g33830, g32166, snap_masked-scaffold11938-abinit-gene-0.3, g20925, g22013, g50083, maker-scaffold01049-augustus-gene-0.35, augustus_masked-scaffold03925-abinit-gene-0.1,
g64941, maker-scaffold00323-snap-gene-0.52, g21123, g45236, maker-scaffold07295-augustus-gene-0.10, g4884, g27362, g37018, maker-scaffold00566-augustus-gene-0.48, g7406, augustus_masked-scaffold00130-abinit-gene-0.9, augustus_masked-scaffold00777-abinit-gene-0.3, g38484, g52615, maker-scaffold11436-snap-gene-0.15, g13121, g54573, g27666, g68596, g24917, g4689, g59844, maker-scaffold10539-augustus-gene-0.5, g34494, g31291,
maker-scaffold03945-augustus-gene-0.23, snap_masked-scaffold08079-abinit-gene-0.10, g53598, maker-scaffold08812-snap-gene-0.11, maker-scaffold00194-augustus-gene-0.36, g16780, g70301, maker-scaffold06287-augustus-gene-0.12, g40346, g26252, g33195, g32925, g15832, g41471, g41236, g29712, g12252, g35590, g42448, g48725, g18544, g15547, augustus_masked-scaffold03385-abinit-gene-0.1, maker-scaffold06276-augustus-gene-0.9, g77088,
maker-scaffold04652-augustus-gene-0.16, g15939, augustus_masked-scaffold02887-abinit-gene-0.1, g6423, augustus_masked-scaffold09838-abinit-gene-0.0, g40897, g36729, g42042, g25224, g56705, augustus_masked-scaffold00375-abinit-gene-0.8, g44117, maker-scaffold01480-augustus-gene-0.35, g60929, g34247, g51233, maker-scaffold04863-augustus-gene-0.18, g62423, maker-scaffold00337-augustus-gene-0.39, g42240, g29018, g34674, maker-scaffold02416-augustus-gene-0.20, g17374, augustus_masked-scaffold05725-abinit-gene-0.7,
snap_masked-scaffold01308-abinit-gene-0.20, maker-scaffold03709-snap-gene-0.17, augustus_masked-scaffold16667-abinit-gene-0.0, g9555, g31789, g49979, g51322, g36101, g52780, g30815, g8859, snap_masked-scaffold13943-abinit-gene-0.2, maker-scaffold08506-snap-gene-0.9, g42401, maker-scaffold03422-augustus-gene-0.22, augustus_masked-scaffold01111-abinit-gene-0.7, g41147, g9012, snap_masked-scaffold03193-abinit-gene-0.5, g27023, snap_masked-scaffold30561-abinit-gene-0.2, g33364, g17174, g60107, g68068,
g20113, snap_masked-scaffold00117-abinit-gene-0.15, maker-scaffold11775-augustus-gene-0.2, g17800, g38705, maker-scaffold01313-snap-gene-0.51, g41713, g68041, g59874, augustus_masked-scaffold17972-abinit-gene-0.1, g2751, maker-scaffold03522-snap-gene-0.20, augustus_masked-scaffold05949-abinit-gene-0.8, g16135, g18376, maker-scaffold03291-snap-gene-0.19, maker-scaffold16798-snap-gene-0.5, g27813, maker-scaffold12115-snap-gene-0.6, g24588, maker-scaffold05839-augustus-gene-0.16, g48548, snap_masked-scaffold05728-abinit-gene-0.6, maker-scaffold03803-augustus-gene-0.16, g46400,
augustus_masked-scaffold01847-abinit-gene-0.0, g17127, g67458, g45643, maker-scaffold05458-augustus-gene-0.14, maker-scaffold00384-snap-gene-0.36, g41860, g52313, maker-scaffold05082-augustus-gene-0.12, maker-scaffold02980-augustus-gene-0.9, maker-scaffold05653-augustus-gene-0.21, g44468, maker-scaffold04125-augustus-gene-0.10, g41377, g39390, g45573, snap_masked-scaffold00021-abinit-gene-0.38, g78332, g29126, maker-scaffold01359-snap-gene-0.39, g53937, maker-scaffold16009-snap-gene-0.5, g50117, g11965, maker-scaffold08383-snap-gene-0.13,
maker-scaffold09415-snap-gene-0.16, g40283, g48646, snap_masked-scaffold01377-abinit-gene-0.16, g41049, snap_masked-scaffold02331-abinit-gene-0.18, g24545, g52151, g64593, g30579, maker-scaffold07003-snap-gene-0.11, g55258, g68076, g56873, maker-scaffold13586-snap-gene-0.9, g15614, augustus_masked-scaffold12963-abinit-gene-0.2, g10979, g27750, g16629, g2447, maker-scaffold05008-snap-gene-0.32, g58885, g5411, g53238,
g46912, maker-scaffold04433-augustus-gene-0.10, augustus_masked-scaffold32651-abinit-gene-0.0, g42272, g47821, g68707, g11672, maker-scaffold02081-augustus-gene-0.35, g72728, maker-scaffold04205-snap-gene-0.15, g17122, g19833, g35488, maker-scaffold01642-snap-gene-0.41, g5464, maker-scaffold12956-snap-gene-0.12, g16937, g5309, snap_masked-scaffold00394-abinit-gene-0.26, maker-scaffold00994-snap-gene-0.34, g57037, g43159, augustus_masked-scaffold04299-abinit-gene-0.3, g59367, g63667,
g26139, g30120, g2551, maker-scaffold07745-snap-gene-0.14, g16768, g42359, maker-scaffold01972-augustus-gene-0.27, g34750, g64327, maker-scaffold07507-snap-gene-0.10, g54614, maker-scaffold01165-snap-gene-0.37, maker-scaffold05674-augustus-gene-0.8, g17727, maker-scaffold04579-augustus-gene-0.18, g22717, g34197, g4742, snap_masked-scaffold04264-abinit-gene-0.5, g21135, g2196, maker-scaffold04284-snap-gene-0.21, g19847, g44741, g46923,
g16999, g16381, maker-scaffold10931-augustus-gene-0.6, g6681, g77445, g63954, g15516, g12528, augustus_masked-scaffold00574-abinit-gene-0.0, maker-scaffold05856-augustus-gene-0.16, augustus_masked-scaffold11928-abinit-gene-0.2, maker-scaffold06397-snap-gene-0.12, maker-scaffold11070-snap-gene-0.9, maker-scaffold15831-snap-gene-0.7, g43774, g71682, g17550, g66527, g17614, maker-scaffold04889-augustus-gene-0.25, g37759, augustus_masked-scaffold08816-abinit-gene-0.0, g19851, g78504, g67531,
maker-scaffold03466-snap-gene-0.16, g21782, g52415, maker-scaffold04778-augustus-gene-0.6, g34841, g62947, g308, g23708, maker-scaffold16507-augustus-gene-0.8, g44502, g7929, maker-scaffold08406-augustus-gene-0.12, g18276, maker-scaffold14487-snap-gene-0.7, g20898, g36379, g64558, g43528, g46954, g45319, g62684, g65646, maker-scaffold01341-augustus-gene-0.42, g60913, maker-scaffold00150-snap-gene-1.25,
g4024, g35172, g75604, g74485, g39394, maker-scaffold00026-snap-gene-1.43, g25334, maker-scaffold01267-snap-gene-0.34, snap_masked-scaffold01583-abinit-gene-0.14, maker-scaffold00225-snap-gene-0.53, g53585, g1235, augustus_masked-scaffold15587-abinit-gene-0.0, g21897, maker-scaffold07265-augustus-gene-0.10, maker-scaffold13612-snap-gene-0.6, g2324, maker-scaffold02551-snap-gene-0.31, maker-scaffold00248-snap-gene-0.30, g5705, g14116, g71363, g64997, g40196, g8589,
g17319, maker-scaffold00097-augustus-gene-0.31, g53817, maker-scaffold07051-snap-gene-0.11, g66377, augustus_masked-scaffold12357-abinit-gene-0.0, g28436, g4310, g17376, g44963, g69148, g64720, g32138, maker-scaffold06916-augustus-gene-0.13, g3497, g7800, augustus_masked-scaffold19820-abinit-gene-0.1, g42585, g72783, augustus_masked-scaffold01879-abinit-gene-0.0, g58379, g36440, maker-scaffold05484-snap-gene-0.20, maker-scaffold01527-augustus-gene-0.28, augustus_masked-scaffold05323-abinit-gene-0.6,
g34297, maker-scaffold00297-augustus-gene-0.37, augustus_masked-scaffold01861-abinit-gene-0.8, g37090, g66565, g51160, g28426, g57041, maker-scaffold14594-snap-gene-0.5, g38326, g61924, g48882, maker-scaffold00602-snap-gene-0.59, maker-scaffold00889-snap-gene-0.31, maker-scaffold00704-snap-gene-0.40, g67413, maker-scaffold00330-snap-gene-0.43, g27826, augustus_masked-scaffold17972-abinit-gene-0.2, g66038, g11185, maker-scaffold21462-snap-gene-0.3, snap_masked-scaffold04365-abinit-gene-0.9, g22848, g1516,
augustus_masked-scaffold07481-abinit-gene-0.2, maker-scaffold19423-augustus-gene-0.3, g22169, g21765, g37704, maker-scaffold00084-augustus-gene-1.41, g64412, g3923, g2599, maker-scaffold10493-augustus-gene-0.9, maker-scaffold02744-snap-gene-0.23, g30420, maker-scaffold14134-augustus-gene-0.5, g33152, g2798, snap_masked-scaffold17871-abinit-gene-0.1, g57712, snap_masked-scaffold10496-abinit-gene-0.4, g49308, g36511, augustus_masked-scaffold26265-abinit-gene-0.0, g11665, g45556, g54031, snap_masked-scaffold11416-abinit-gene-0.12,
g69515, g49548, g54413, g20033, g76306, g59595, augustus_masked-scaffold02602-abinit-gene-0.6, augustus_masked-scaffold03419-abinit-gene-0.5, g34875, maker-scaffold10855-snap-gene-0.11, g63126, g34808, g72249, maker-scaffold03019-augustus-gene-0.15, g42874, maker-scaffold00333-snap-gene-1.17, g4415, g34426, g22660, maker-scaffold09839-augustus-gene-0.8, g79776, augustus_masked-scaffold00350-abinit-gene-0.8, g1996, g16366, augustus_masked-scaffold03605-abinit-gene-0.0,
g49099, g63852, maker-scaffold10327-snap-gene-0.10, g34445, g1910, g58065, maker-scaffold00462-augustus-gene-1.14, g20717, maker-scaffold10410-snap-gene-0.5, g34057, g61572, g35350, g422, g54731, augustus_masked-scaffold13630-abinit-gene-0.0, augustus_masked-scaffold02269-abinit-gene-0.1, g13335, g41320, g32358, g2520, g19424, g51388, g55202, g60860, g12814,
g28660, g55451, maker-scaffold01666-augustus-gene-0.24, augustus_masked-scaffold02730-abinit-gene-0.6, g36742, augustus_masked-scaffold06851-abinit-gene-0.3, g20927, g40953, g37099, maker-scaffold01114-augustus-gene-0.24, g16580, maker-scaffold00926-augustus-gene-0.24, g5429, maker-scaffold08828-augustus-gene-0.7, g43606, g45108, maker-scaffold10797-snap-gene-0.5, maker-scaffold02335-snap-gene-0.30, maker-scaffold00097-augustus-gene-0.33, g10532, g15060, g17911, g73594, maker-scaffold01198-augustus-gene-0.28, maker-scaffold22132-augustus-gene-0.1,
g59955, g70310, g1102, g16695, g74196, g71809, maker-scaffold05574-snap-gene-0.12, g54936, g48542, g42829, g35025, maker-scaffold00218-snap-gene-0.43, augustus_masked-scaffold10568-abinit-gene-0.3, g28528, g54317, g28381, g3036, g55703, maker-scaffold09101-snap-gene-0.12, maker-scaffold04722-snap-gene-0.18, g35705, augustus_masked-scaffold09815-abinit-gene-0.2, maker-scaffold04133-augustus-gene-0.14, g40681, maker-scaffold02041-augustus-gene-0.35,
g9503, g11749, g53931, g27190, g40043, augustus_masked-scaffold07322-abinit-gene-0.6, g8225, g55452, g22053, g57692, g49034, g2954, g39353, augustus_masked-scaffold27915-abinit-gene-0.0, g62421, g19728, maker-scaffold11900-snap-gene-0.7, maker-scaffold02438-augustus-gene-0.28, g19276, g12397, g58543, maker-scaffold01762-snap-gene-0.33, g14540, g40500, g24787,
augustus_masked-scaffold29502-abinit-gene-0.0, g38022, maker-scaffold01118-snap-gene-0.41, g35938, g32237, augustus_masked-scaffold08477-abinit-gene-0.4, g23145, g78538, g19178, g22900, g16524, g39565, maker-scaffold01352-snap-gene-0.36, g44663, augustus_masked-scaffold00641-abinit-gene-0.11, g34070, g37999, g51848, g18208, maker-scaffold05468-snap-gene-0.9, maker-scaffold31062-snap-gene-0.2, g48269, g67133, g64013, g57703,
maker-scaffold10728-snap-gene-0.5, g10520, snap_masked-scaffold01931-abinit-gene-0.25, g26588, snap_masked-scaffold11203-abinit-gene-0.2, g43583, maker-scaffold16081-snap-gene-0.7, g31955, g66720, g69899, g30302, g35223, g3702, g14918, g44619, g22046, g11812, g20942, maker-scaffold03504-snap-gene-0.30, g61203, maker-scaffold15291-snap-gene-0.9, g44072, g50553, snap_masked-scaffold17650-abinit-gene-0.2, g37726,
g40503, g69548, augustus_masked-scaffold00959-abinit-gene-0.12, maker-scaffold19822-augustus-gene-0.2, maker-scaffold03262-augustus-gene-0.24, g77695, g64517, g45552, g50974, g2263, g30335, g13251, augustus_masked-scaffold01386-abinit-gene-0.2, maker-scaffold03713-snap-gene-0.22, g55575, g7693, maker-scaffold05202-snap-gene-0.11, g2364, g34122, g31890, g31044, g57117, g66705, snap_masked-scaffold03053-abinit-gene-0.6, g4333,
maker-scaffold03997-augustus-gene-0.24, g70842, g18852, maker-scaffold18371-snap-gene-0.4, g4058, maker-scaffold02490-augustus-gene-0.41, g10995, g8382, augustus_masked-scaffold01404-abinit-gene-0.6, g31701, g30207, augustus_masked-scaffold07888-abinit-gene-0.1, g74342, g29929, augustus_masked-scaffold10172-abinit-gene-0.7, g48916, augustus_masked-scaffold02715-abinit-gene-0.5, g37565, maker-scaffold14977-augustus-gene-0.5, g1320, maker-scaffold00392-snap-gene-1.26, g25048, g29876, maker-scaffold04855-snap-gene-0.15, augustus_masked-scaffold02785-abinit-gene-0.1,
g49632, maker-scaffold30762-augustus-gene-0.1, g6796, maker-scaffold00302-augustus-gene-0.37, g53346, g49948, maker-scaffold14132-snap-gene-0.7, maker-scaffold19556-augustus-gene-0.4, augustus_masked-scaffold06072-abinit-gene-0.4, maker-scaffold09394-augustus-gene-0.14, augustus_masked-scaffold03760-abinit-gene-0.1, g16593, maker-scaffold00047-snap-gene-0.23, g73693, snap_masked-scaffold05738-abinit-gene-0.5, augustus_masked-scaffold01415-abinit-gene-0.2, augustus_masked-scaffold37034-abinit-gene-0.0, g22231, g42582, maker-scaffold02739-snap-gene-0.22, g65024, g5926, g25168, maker-scaffold01470-snap-gene-0.30, g22747,
g30233, g4876, g26828, g42475, maker-scaffold03014-augustus-gene-0.21, maker-scaffold06089-snap-gene-0.7, g38623, snap_masked-scaffold03007-abinit-gene-0.17, maker-scaffold39933-augustus-gene-0.2, g38901, g29709, g31012, g46729, augustus_masked-scaffold00465-abinit-gene-0.1, g35520, g64303, maker-scaffold01884-snap-gene-0.32, maker-scaffold05371-augustus-gene-0.12, g49040, g33007, g24537, g24149, maker-scaffold02509-snap-gene-0.22, g69594, g26546,
g76352, g1987, g55694, maker-scaffold32889-augustus-gene-0.4, g56233, g4565, maker-scaffold02135-snap-gene-0.33, g22590, g39495, g49733, g55280, maker-scaffold00717-augustus-gene-0.38, maker-scaffold02517-augustus-gene-0.18, g48092, g43733, maker-scaffold03029-snap-gene-0.36, maker-scaffold03775-augustus-gene-0.16, g40820, augustus_masked-scaffold07322-abinit-gene-0.4, maker-scaffold01314-snap-gene-0.32, g71606, g49506, maker-scaffold15014-snap-gene-0.5, augustus_masked-scaffold02224-abinit-gene-0.0, maker-scaffold01563-snap-gene-0.32,
maker-scaffold00534-augustus-gene-0.33, augustus_masked-scaffold02101-abinit-gene-0.10, maker-scaffold06747-snap-gene-0.11, g43829, g20246, augustus_masked-scaffold17174-abinit-gene-0.0, g58443, g26660, g25001, g41789, g19983, maker-scaffold00315-augustus-gene-0.15, g15161, g10780, maker-scaffold10910-augustus-gene-0.4, maker-scaffold00370-augustus-gene-1.16, maker-scaffold00306-augustus-gene-1.14, snap_masked-scaffold05045-abinit-gene-0.12, g65074, maker-scaffold00137-augustus-gene-0.31, g126, maker-scaffold00278-snap-gene-0.40, augustus_masked-scaffold00831-abinit-gene-0.7, g32802, g9407,
augustus_masked-scaffold17786-abinit-gene-0.0, g44142, snap_masked-scaffold10234-abinit-gene-0.6, augustus_masked-scaffold01721-abinit-gene-0.0, g11743, augustus_masked-scaffold06303-abinit-gene-0.1, maker-scaffold01404-augustus-gene-0.40, g46038, g14916, maker-scaffold00948-snap-gene-0.47, g41499, g5243, g6757, maker-scaffold05987-augustus-gene-0.18, g8734, maker-scaffold07057-snap-gene-0.12, g9085, g14325, g4646, g7781, g17419, g9909, snap_masked-scaffold14739-abinit-gene-0.1, maker-scaffold12328-augustus-gene-0.5, g22270,
g69549, g27817, maker-scaffold09657-augustus-gene-0.7, g69875, g77103, g22957, g14613, snap_masked-scaffold01074-abinit-gene-0.20, augustus_masked-scaffold02499-abinit-gene-0.12, g64061, maker-scaffold00136-snap-gene-0.34, maker-scaffold14002-augustus-gene-0.10, g40947, g71169, g45484, maker-scaffold01305-augustus-gene-0.22, g4825, g27816, g67577, g46160, maker-scaffold03023-snap-gene-0.14, g53248, augustus_masked-scaffold01911-abinit-gene-0.0, g40241, augustus_masked-scaffold02093-abinit-gene-0.7,
g29082, g47900, g43725, g44979, maker-scaffold06779-augustus-gene-0.10, maker-scaffold13452-snap-gene-0.7, g67084, g26332, augustus_masked-scaffold13385-abinit-gene-0.0, g39847, maker-scaffold03055-augustus-gene-0.22, maker-scaffold05865-augustus-gene-0.10, augustus_masked-scaffold00150-abinit-gene-0.8, g12989, g9914, g2269, maker-scaffold00257-snap-gene-0.45, maker-scaffold00974-augustus-gene-0.31, g33239, g6813, g36868, maker-scaffold05050-snap-gene-0.20, augustus_masked-scaffold12261-abinit-gene-0.0, g35457, g32328,
g70024, g27140, maker-scaffold18226-augustus-gene-0.7, maker-scaffold01978-snap-gene-0.26, g21017, g34030, snap_masked-scaffold00473-abinit-gene-1.5, maker-scaffold01505-augustus-gene-0.20, g28643, g30275, maker-scaffold01192-snap-gene-0.21, augustus_masked-scaffold00026-abinit-gene-1.2, g27769, g74264, maker-scaffold07097-augustus-gene-0.17, g54145, g6573, g48841, g62612, maker-scaffold14520-augustus-gene-0.10, g14174, augustus_masked-scaffold13931-abinit-gene-0.1, g33497, g74299, maker-scaffold00248-snap-gene-0.32,
g37572, g45104, augustus_masked-scaffold10254-abinit-gene-0.2, g33831, g14395, augustus_masked-scaffold00535-abinit-gene-0.7, g33747, maker-scaffold02235-augustus-gene-0.18, maker-scaffold03932-augustus-gene-0.26, g26334, snap_masked-scaffold01129-abinit-gene-0.27, g41029, maker-scaffold06614-augustus-gene-0.14, augustus_masked-scaffold06246-abinit-gene-0.3, g26324, g19602, g34692, g66869, g39255, augustus_masked-scaffold02096-abinit-gene-0.5, g32708, g38550, maker-scaffold05134-augustus-gene-0.15, g48881, maker-scaffold00382-snap-gene-0.34,
snap_masked-scaffold08852-abinit-gene-0.4, augustus_masked-scaffold00425-abinit-gene-1.7, g52553, augustus_masked-scaffold10226-abinit-gene-0.2, snap_masked-scaffold09651-abinit-gene-0.4, maker-scaffold02213-snap-gene-0.33, maker-scaffold11291-snap-gene-0.13, snap_masked-scaffold33747-abinit-gene-0.1, g21096, g47162, g50594, maker-scaffold13872-snap-gene-0.7, g12864, maker-scaffold19984-snap-gene-0.8, g53146, maker-scaffold06891-augustus-gene-0.11, g53180, g58863, maker-scaffold00331-snap-gene-0.24, augustus_masked-scaffold17949-abinit-gene-0.0, g59504, maker-scaffold04729-snap-gene-0.17, g7017, maker-scaffold05186-snap-gene-0.20, maker-scaffold00185-augustus-gene-1.15,
g15367, g33052, maker-scaffold12264-snap-gene-0.6, g54830, maker-scaffold02207-augustus-gene-0.22, maker-scaffold02212-augustus-gene-0.19, g73128, maker-scaffold02344-augustus-gene-0.16, maker-scaffold00372-augustus-gene-0.39, maker-scaffold01980-augustus-gene-0.30, g29751, augustus_masked-scaffold17024-abinit-gene-0.1, maker-scaffold29530-snap-gene-0.4, g3890, maker-scaffold14446-augustus-gene-0.9, g1051, maker-scaffold00370-snap-gene-0.47, snap_masked-scaffold00182-abinit-gene-1.20, g16600, snap_masked-scaffold17575-abinit-gene-0.6, augustus_masked-scaffold05622-abinit-gene-0.4, g17859, maker-scaffold00830-snap-gene-0.46, g9975, maker-scaffold00301-augustus-gene-0.43,
maker-scaffold01843-snap-gene-0.24, g51057, g27988, g6501, snap_masked-scaffold27174-abinit-gene-0.1, g64496, augustus_masked-scaffold06362-abinit-gene-0.4, g31029, g55313, g32238, augustus_masked-scaffold02749-abinit-gene-0.4, g8999, g45587, augustus_masked-scaffold06544-abinit-gene-0.6, g26802, g60695, g70967, g78156, g2843, augustus_masked-scaffold03396-abinit-gene-0.6, g10866, g8366, maker-scaffold02648-snap-gene-0.14, snap_masked-scaffold00568-abinit-gene-1.8, g57116,
g39871, g8155, snap_masked-scaffold09674-abinit-gene-0.5, g2615, augustus_masked-scaffold01837-abinit-gene-0.5, g69908, maker-scaffold02839-augustus-gene-0.18, g57105, augustus_masked-scaffold09481-abinit-gene-0.0, g41695, g4194, maker-scaffold05317-snap-gene-0.16, g33331, g37518, maker-scaffold00469-snap-gene-0.43, maker-scaffold02866-augustus-gene-0.12, g1512, g44410, g59133, g37364, g53502, maker-scaffold13383-augustus-gene-0.6, maker-scaffold00051-snap-gene-1.46, g1071, g21362,
g45487, augustus_masked-scaffold02858-abinit-gene-0.1, maker-scaffold16998-augustus-gene-0.3, g34703, g25464, g72998, g30658, augustus_masked-scaffold08787-abinit-gene-0.3, g6707, g73716, augustus_masked-scaffold14307-abinit-gene-0.1, g23258, g29649, maker-scaffold12083-augustus-gene-0.3, g65660, g66897, g66718, maker-scaffold04620-augustus-gene-0.15, maker-scaffold07111-snap-gene-0.14, maker-scaffold00034-augustus-gene-0.21, augustus_masked-scaffold36235-abinit-gene-0.0, g46860, maker-scaffold02528-snap-gene-0.33, g55098, g50019,
maker-scaffold03107-augustus-gene-0.20, g26625, maker-scaffold22263-augustus-gene-0.2, g63805, g19452, g50733, maker-scaffold06408-snap-gene-0.15, g29006, g64407, g65351, maker-scaffold16040-snap-gene-0.7, g758, maker-scaffold10418-augustus-gene-0.4, g46887, augustus_masked-scaffold02183-abinit-gene-0.0, g4004, augustus_masked-scaffold00893-abinit-gene-0.0, g9892, g8451, maker-scaffold03400-augustus-gene-0.10, g4701, maker-scaffold34009-snap-gene-0.3, maker-scaffold12163-snap-gene-0.5, maker-scaffold05147-snap-gene-0.14, g20988,
maker-scaffold04495-snap-gene-0.12, maker-scaffold00283-augustus-gene-0.41, maker-scaffold02015-snap-gene-0.32, maker-scaffold01833-augustus-gene-0.27, g32258, maker-scaffold03745-augustus-gene-0.26, g27156, g11923, g6381, g62302, maker-scaffold09115-augustus-gene-0.6, g8720, maker-scaffold00247-augustus-gene-1.19, g48729, augustus_masked-scaffold02853-abinit-gene-0.0, snap_masked-scaffold08565-abinit-gene-0.6, maker-scaffold22709-augustus-gene-0.1, g13220, g20056, g53688, g21758, maker-scaffold03146-snap-gene-0.25, g48098, g15648, g9380,
maker-scaffold12640-snap-gene-0.5, g27825, g21134, maker-scaffold04477-augustus-gene-0.14, g43142, maker-scaffold00700-augustus-gene-0.43, g17851, g10155, g75829, g10145, maker-scaffold02377-augustus-gene-0.17, g9138, maker-scaffold20896-augustus-gene-0.0, g7336, g70185, g47488, g27790, g20705, g12583, maker-scaffold04268-augustus-gene-0.16, g619, g45554, snap_masked-scaffold08391-abinit-gene-0.6, maker-scaffold06077-snap-gene-0.14, g4418,
g16360, g15484, augustus_masked-scaffold17974-abinit-gene-0.1, maker-scaffold08074-augustus-gene-0.11, maker-scaffold03224-snap-gene-0.17, g8689, g67272, g50085, maker-scaffold13136-augustus-gene-0.5, g33556, maker-scaffold00519-snap-gene-0.41, snap_masked-scaffold11845-abinit-gene-0.4, g63494, g18258, maker-scaffold05506-augustus-gene-0.9, g78525, maker-scaffold17823-snap-gene-0.7, g26432, maker-scaffold12151-augustus-gene-0.2, g1232, g28402, g60744, g7505, maker-scaffold18745-snap-gene-0.9, augustus_masked-scaffold03065-abinit-gene-0.1
